Bostr.23794s0746 targets
Boechera stricta, PlantRegMap

Method: promoter motif matches that lie in conserved elements or pass the FunTFBS conservation filter

Targets with a functional binding site (FunTFBS) (43):
Bostr.7867s1524 Bostr.26833s0320 Bostr.13129s0473 Bostr.22252s0169 Bostr.19424s0039 Bostr.0597s0200 Bostr.2902s0249 Bostr.7128s0201 Bostr.19424s0634 Bostr.15697s0437 Bostr.15697s0123 Bostr.25993s0357 Bostr.3751s0003 Bostr.26833s0232 Bostr.13129s0058 Bostr.25993s0142 Bostr.2902s0282 Bostr.26833s0223 Bostr.10040s0010 Bostr.26959s0342 Bostr.22252s0168 Bostr.7867s0504 Bostr.0556s0332 Bostr.7867s0102 Bostr.26833s0319
Bostr.2570s0138 Bostr.13129s0057 Bostr.5022s0106 Bostr.13671s0329 Bostr.15697s0456 Bostr.27991s0009 Bostr.20129s0509 Bostr.28625s0312 Bostr.13175s0087 Bostr.13083s0043 Bostr.19424s0633 Bostr.13175s0088 Bostr.18351s0063 Bostr.22157s0104 Bostr.27991s0134 Bostr.21554s0015 Bostr.7867s1525 Bostr.27895s0137

Targets with a motif in a conserved element (72):
Bostr.19424s0205, Bostr.6251s0126, Bostr.7867s0614, Bostr.2392s0051, Bostr.3288s0071, Bostr.20903s0098, Bostr.25542s0208, Bostr.20129s0058, Bostr.10199s0074, Bostr.15697s0408, Bostr.26833s0949, Bostr.25993s0394, Bostr.11793s0020, Bostr.0556s0005, Bostr.26833s0743, Bostr.10273s0487, Bostr.7867s1630, Bostr.20505s0141, Bostr.15697s0407, Bostr.23794s0204, Bostr.7867s0558, Bostr.6251s0125, Bostr.3640s0164, Bostr.24513s0056, Bostr.26833s0699,
Bostr.7867s1131, Bostr.2570s0010, Bostr.10064s0056, Bostr.13671s0068, Bostr.10040s0149, Bostr.23794s0452, Bostr.26833s0454, Bostr.19427s0019, Bostr.7867s0499, Bostr.1040s0015, Bostr.20505s0140, Bostr.26959s0323, Bostr.20129s0189, Bostr.13158s0081, Bostr.7867s0131, Bostr.26833s0455, Bostr.25542s0059, Bostr.0556s0345, Bostr.13671s0067, Bostr.26833s0112, Bostr.13129s0212, Bostr.6192s0010, Bostr.26833s0871, Bostr.13671s0431, Bostr.28625s0092,
Bostr.1040s0014, Bostr.7867s0151, Bostr.24513s0186, Bostr.2902s0003, Bostr.26833s0137, Bostr.0568s0246, Bostr.10040s0150, Bostr.22252s0259, Bostr.7867s0500, Bostr.12659s0348, Bostr.7867s0535, Bostr.18351s0149, Bostr.2570s0313, Bostr.29223s0023, Bostr.19424s0449, Bostr.5325s0100, Bostr.23794s0142, Bostr.26959s0271, Bostr.7903s0076, Bostr.7867s1288, Bostr.26833s0146, Bostr.7128s0451
